Organism: Sequoiadendron giganteum
Source: MapMan bin assignment (PLAZA 5.0)

Genes assigned to this bin (3):
- SEGI_09485
- SEGI_13816
- SEGI_36657

MapMan bin: External stimuli response > pathogen > pattern-triggered immunity (PTI) network > fungal elicitor response > chitin receptor protein kinase (CEBiP)
Identifier: 26.9.1.2.2
Parent bin: External stimuli response > pathogen > pattern-triggered immunity (PTI) network > fungal elicitor response
